AGORA2 Bacteroides dorei CL02T00C15: N-glycan degradation
Organism: Bacteroides dorei CL02T00C15
7 reactions and 63 genes.

reaction | equation | compartment | EC | gene rule | PMID
AFFH: alpha-L-fucoside fucohydrolase | alpha-L-Fucoside + H2O <-> L-fucose + alcohol | cytosol | - | HMPREF1063_RS18390 or WP_007839855.1 or HMPREF1063_RS08820 or WP_007832234.1 or HMPREF1063_RS10400 or HMPREF1063_RS17120 | -
ANH: Acylneuraminyl hydrolase | N-acetylneuraminate + GT1b <-> GQ1 + H2O | cytosol | - | WP_007848232.1 or HMPREF1063_RS18440 or HMPREF1063_RS09935 or WP_007846028.1 | -
ANMNLH: Acylneuraminyl hydrolase | N-acetylneuraminate + D-galactosyl-N-acylsphingosine + H+ <-> N-Acetylneuraminyl-Galactosylceramide + H2O | cytosol | - | HMPREF1063_RS18440 or WP_007848232.1 or WP_007846028.1 or HMPREF1063_RS09935 | -
BDMMH: beta-D-mannoside mannohydrolase | beta-D-Mannoside + H2O <-> D-Mannose + ROH | cytosol | - | GKD17_RS15825 [WP_007832019.1] or HMPREF1063_RS17540 or HMPREF1063_RS09275 or GKD17_RS19865 [WP_007838854.1] | -
DGGH: D-Glucoside glucohydrolase | D-Glucoside + H2O <-> D-glucose + ROH | cytosol | 3.2.1.20, 3.2.1.22 | GKD17_RS15825 [WP_007832019.1] or HMPREF1063_RS17540 or HMPREF1063_RS09275 or GKD17_RS19865 [WP_007838854.1] | -
GAGDGGCGH: D-Galactosyl-N-acetyl-D-galactosaminyl-(N-acetylneuraminyl)-D- galactosyl-D-glucosylceramide galactohydrolase | ganglioside GM1 + H2O <-> N-Acetyl-D-galactosaminyl-1,4-beta-N-acetylneuraminyl-2,3-alpha-D- galactosyl-1,4-beta-D-glucosylceramide + D-Galactose | cytosol | - | WP_007848539.1 or HMPREF1063_RS01740 or WP_007845996.1 or WP_007845072.1 or HMPREF1063_RS18745 or WP_007846824.1 or HMPREF1063_RS23430 or HMPREF1063_RS02405 or HMPREF1063_RS01580 or WP_007848161.1 or WP_007848267.1 or WP_007845065.1 or HMPREF1063_RS08605 or WP_007846246.1 or WP_007850976.1 or HMPREF1063_RS20965 or HMPREF1063_RS01535 or HMPREF1063_RS18750 or HMPREF1063_RS18740 or WP_007847900.1 or HMPREF1063_RS17515 or HMPREF1063_RS01560 or HMPREF1063_RS08825 or WP_008674159.1 or HMPREF1063_RS01435 or WP_007848622.1 or HMPREF1063_RS24460 or HMPREF1063_RS13820 or HMPREF1063_RS23475 or HMPREF1063_RS09840 or WP_007846865.1 or HMPREF1063_RS09900 or HMPREF1063_RS14580 or HMPREF1063_RS14310 or HMPREF1063_RS01745 or HMPREF1063_RS10380 or HMPREF1063_RS01540 or WP_007848806.1 or HMPREF1063_RS23480 or WP_007845544.1 or HMPREF1063_RS20745 or HMPREF1063_RS18640 or WP_007845969.1 or WP_008674470.1 or HMPREF1063_RS12770 or HMPREF1063_RS08110 or HMPREF1063_RS11250 | -
GALGGT: UDP-alpha-D-galactose:D-galactosyl-(1->4)-beta-D-glucosyl-R 3-beta-galactosyltransferase | D-Galactosyl-1,4-beta-D-glucosyl-R + UDP-D-galactose(2-) <-> D-Galactosyl-1,3-beta-D-galactosyl-1,4-beta-D-glucosyl-R + H+ + UDP | cytosol | - | lpxB [WP_007836272.1] or HMPREF1063_RS19305 | -

Genes: HMPREF1063_RS18390, WP_007839855.1, HMPREF1063_RS08820, WP_007832234.1, HMPREF1063_RS10400, HMPREF1063_RS17120, WP_007848232.1, HMPREF1063_RS18440, HMPREF1063_RS09935, WP_007846028.1, GKD17_RS15825, HMPREF1063_RS17540, HMPREF1063_RS09275, GKD17_RS19865, WP_007848539.1, HMPREF1063_RS01740, WP_007845996.1, WP_007845072.1, HMPREF1063_RS18745, WP_007846824.1, HMPREF1063_RS23430, HMPREF1063_RS02405, HMPREF1063_RS01580, WP_007848161.1, WP_007848267.1, WP_007845065.1, HMPREF1063_RS08605, WP_007846246.1, WP_007850976.1, HMPREF1063_RS20965, HMPREF1063_RS01535, HMPREF1063_RS18750, HMPREF1063_RS18740, WP_007847900.1, HMPREF1063_RS17515, HMPREF1063_RS01560, HMPREF1063_RS08825, WP_008674159.1, HMPREF1063_RS01435, WP_007848622.1, HMPREF1063_RS24460, HMPREF1063_RS13820, HMPREF1063_RS23475, HMPREF1063_RS09840, WP_007846865.1, HMPREF1063_RS09900, HMPREF1063_RS14580, HMPREF1063_RS14310, HMPREF1063_RS01745, HMPREF1063_RS10380, HMPREF1063_RS01540, WP_007848806.1, HMPREF1063_RS23480, WP_007845544.1, HMPREF1063_RS20745, HMPREF1063_RS18640, WP_007845969.1, WP_008674470.1, HMPREF1063_RS12770, HMPREF1063_RS08110, HMPREF1063_RS11250, lpxB, HMPREF1063_RS19305